Organism: Pectobacterium parmentieri. Proteins placed by automatic annotation (unreviewed entries).

Sub-pathway: GMP from guanine
Step 1 of 1: hypoxanthine phosphoribosyltransferase (EC 2.4.2.8); xanthine phosphoribosyltransferase (EC 2.4.2.22). Genes: gpt (W5S_3574, A0A0H3I803)
  IMP + diphosphate = hypoxanthine + 5-phospho-alpha-D-ribose 1-diphosphate [RHEA:17973]
  GMP + diphosphate = guanine + 5-phospho-alpha-D-ribose 1-diphosphate [RHEA:25424]
  XMP + diphosphate = xanthine + 5-phospho-alpha-D-ribose 1-diphosphate [RHEA:10800]

Pathway: GMP biosynthesis via salvage pathway (purine metabolism) in Pectobacterium parmentieri.
